# GPIHBP1
Organism: Equus caballus

Ligands in cell-cell communication lists:
1. LPL: listed by ConnectomeDB2025; inferred from the human pair; PMID 17403372